EMBL GEMs Salinibacter ruber DSM 13855 DSM 13855 M31: Reactions with no subsystem
Organism: Salinibacter ruber DSM 13855 DSM 13855 M31
21 reactions and 12 genes.

- Arsenate + Reduced thioredoxin => Arsenite + H2O + Oxidized thioredoxin in the cytosol. Arsenate reductase (thioredoxin) (EC 1.20.4.4), encoded by YP_446557.1.
- (S)-3-Hydroxydodecanoyl-CoA <=> H2O + Trans Dodec 2 enoyl CoA in the cytosol. 3 hydroxyacyl CoA dehydratase  3 hydroxydodecanoyl CoA, no gene assigned.
- Acetoacetyl-CoA + H+ + NADH <=> NAD+ + S 3 Hydroxybutyryl CoA in the cytosol. 3 hydroxyacyl CoA dehydrogenase  acetoacetyl CoA, encoded by YP_445335.1 or YP_445537.1.
- S 3 Hydroxybutyryl CoA <=> Crotonoyl-CoA + H2O in the cytosol. 3 hydroxyacyl CoA dehydratase  3 hydroxybutanoyl CoA, no gene assigned.
- 5-Formamido-1-(5-phospho-D-ribosyl)imidazole-4-carboxamide => H2O + IMP in the cytosol. IMP cyclohydrolase (EC 3.5.4.10), encoded by YP_445759.1.
- (S)-2-Acetolactate + H+ + NADPH => (R)-2,3-Dihydroxy-3-methylbutanoate + NADP+ in the cytosol. Acetohydroxy acid isomeroreductase (EC 1.1.1.86), encoded by YP_446252.1.
- 3-Oxohexanoyl-CoA + CoA => Acetyl-CoA + Butanoyl-CoA in the cytosol. 3-ketoacyl-CoA thiolase (EC 2.3.1.9), encoded by YP_445584.1.
- Acetoacetyl-CoA + Acetyl-CoA + H2O => CoA + H+ + Hydroxymethylglutaryl CoA in the cytosol. Hydroxymethylglutaryl CoA synthase (ir) (EC 2.3.3.10), no gene assigned.
- 3-Oxooctanoyl-CoA + CoA => Acetyl-CoA + Hexanoyl-CoA (n-C6:0CoA) in the cytosol. 3-ketoacyl-CoA thiolase (EC 2.3.1.9), encoded by YP_445584.1.
- 3-Oxodecanoyl-CoA + CoA => Acetyl-CoA + Octanoyl-CoA (n-C8:0CoA) in the cytosol. 3-ketoacyl-CoA thiolase (EC 2.3.1.9), encoded by YP_445584.1.
- 3-Oxododecanoyl-CoA + CoA => Acetyl-CoA + Decanoyl-CoA (n-C10:0CoA) in the cytosol. 3-ketoacyl-CoA thiolase (EC 2.3.1.9), encoded by YP_445584.1.
- 3-Oxotetradecanoyl-CoA + CoA => Acetyl-CoA + Dodecanoyl-CoA (n-C12:0CoA) in the cytosol. 3-ketoacyl-CoA thiolase (EC 2.3.1.9), encoded by YP_445584.1.
- 3-Oxohexadecanoyl-CoA + CoA => Acetyl-CoA + Tetradecanoyl-CoA (n-C14:0CoA) in the cytosol. 3-ketoacyl-CoA thiolase (EC 2.3.1.9), encoded by YP_445584.1.
- 3-Phospho-D-glyceroyl phosphate + ADP <=> 3-Phospho-D-glycerate + ATP in the cytosol. Phosphoglycerate kinase, encoded by YP_445324.1.
- 3-Phospho-D-glycerate <=> D-Glycerate 2-phosphate in the cytosol. Phosphoglycerate mutase (EC 5.4.2.12), encoded by YP_446455.1.
- H+ + NADH + Ammonium + Pyruvate => L-Alanine + H2O + NAD+ in the cytosol. L-alanine dehydrogenase (EC 1.4.1.1), encoded by YP_445036.1.
- 0.000215957 10-Formyltetrahydrofolate + 0.497466 L-Alanine + 0.000215957 S-Adenosyl-L-methionine + 0.286451 L-Arginine + 0.233442 L-Asparagine + 0.233442 L-Aspartate + 52.4155 ATP + 0.00504062 Calcium + 0.00504062 Chloride + 0.000557809 CoA + 9.68419e-05 Co2+ + 0.129292 CTP + 0.000686609 Cu2+ + 0.0886878 L-Cysteine + 0.0253397 DATP + 0.0261638 DCTP + 0.0261638 DGTP + 0.0253397 DTTP + 0.000215957 FAD + 0.00650293 Fe2+ + 0.00756142 Fe3+ + 0.254849 L-Glutamine + 0.254849 L-Glutamate + 0.59329 Glycine + 0.208303 GTP + 47.0666 H2O + 0.0917461 L-Histidine + 0.281354 L-Isoleucine + 0.189029 Potassium + 0.436303 L-Leucine + 0.332324 L-Lysine + 0.148832 L-Methionine + 0.00840103 Magnesium + 0.000215957 5,10-Methylenetetrahydrofolate + 0.000669178 Mn2+ + 9.68419e-05 Menaquinol 8 + 0.00177318 NAD+ + 0.000432883 NADP+ + 0.179414 L-Phenylalanine + 0.214074 L-Proline + 0.000215957 Pyridoxal 5'-phosphate + 0.000215957 Riboflavin + 0.208977 L-Serine + 0.004201 Sulfate + 0.000215957 5,6,7,8-Tetrahydrofolate + 0.000215957 Thiamine diphosphate + 0.245675 L-Threonine + 0.0550478 L-Tryptophan + 0.133541 L-Tyrosine + 0.0968419 Undecaprenyl-diphospho-N-acetylmuramoyl-(N-acetylglucosamine)-L-ala-D-glu-meso-2,6-diaminopimeloyl-D-ala-D-ala + 0.139553 UTP + 0.409798 L-Valine + 0.000330231 Zinc => 52.2462 ADP + 52.2462 H+ + 52.242 Phosphate + 0.749462 Diphosphate in the cytosol. Biomass reaction, no gene assigned.
- L-Cysteine + H+ + NADPH => L-Alanine + Hydrogen sulfide + NADP+ in the cytosol. Cysteine lyase (nadph), encoded by YP_445392.1.
- H2O + L Cystathionine => 2-Oxobutanoate + L-Cysteine + Ammonium in the cytosol. Cystathionine g lyase, encoded by YP_446463.1.
- L-Cysteine + O-Succinyl-L-homoserine => H+ + Succinate + L Cystathionine in the cytosol. O succinylhomoserine lyase  L cysteine, no gene assigned.
- H2O + L Cystathionine => L-Homocysteine + Ammonium + Pyruvate in the cytosol. Cystathionine b lyase, encoded by YP_445492.1.